A KEGG organism pathway
Organism: Candidatus Nitrosotenuis sp. DW1 (Prokaryotes > Archaea > Nitrososphaerota > Nitrosotenuis)
Projected from a reference pathway through KEGG orthologs, so not all of it need apply to this organism.

## Genes
DSQ19_05975: 16S ribosomal RNA [K01977]
DSQ19_05970: 23S ribosomal RNA [K01980]
DSQ19_08515: 30S ribosomal protein S3ae [K02984]
DSQ19_04675: 30S ribosomal protein S4e [K02987]
DSQ19_10090: 30S ribosomal protein S6e [K02991]
DSQ19_02640: 30S ribosomal protein S8e [K02995]
DSQ19_08045: hypothetical protein [K02962]
DSQ19_00850: 30S ribosomal protein S19e [K02966]
DSQ19_05485: MarR family transcriptional regulator [K02975]
DSQ19_05430: 30S ribosomal protein S26e [K02976]
DSQ19_01305: 30S ribosomal protein S27e [K02978]
DSQ19_02735: 30S ribosomal protein S27ae [K02977]
DSQ19_09010: 30S ribosomal protein S28e [K02979]
DSQ19_07825: 30S ribosomal protein S30 [K02983]
DSQ19_01740: 30S ribosomal protein S2 [K02967]
DSQ19_04645: 30S ribosomal protein S3 [K02982]
DSQ19_01785: 30S ribosomal protein S4 [K02986]
DSQ19_02090: 30S ribosomal protein S5 [K02988]
DSQ19_01935: 30S ribosomal protein S7 [K02992]
DSQ19_04690: 30S ribosomal protein S8 [K02994]
rpsI (DSQ19_02220): 30S ribosomal protein S9 [K02996]
DSQ19_06035: 30S ribosomal protein S10 [K02946]
DSQ19_08130: 30S ribosomal protein S11 [K02948]
DSQ19_01930: 30S ribosomal protein S12 [K02950]
DSQ19_01790: 30S ribosomal protein S13 [K02952]
DSQ19_04685: 30S ribosomal protein S14 [K02954]
DSQ19_08495: 30S ribosomal protein S15 [K02956]
rpsQ (DSQ19_04660): 30S ribosomal protein S17 [K02961]
DSQ19_04635: 30S ribosomal protein S19 [K02965]
DSQ19_04625: 50S ribosomal protein L4 [K02930]
rpl7ae (DSQ19_09015): 50S ribosomal protein L7ae [K02936]
DSQ19_02365: 50S ribosomal protein L16 [K02866]
DSQ19_07020: 50S ribosomal protein L15 [K02877]
DSQ19_02230: 50S ribosomal protein L18e [K02883]
DSQ19_02040: 50S ribosomal protein L19e [K02885]
DSQ19_07790: 50S ribosomal protein L21 [K02889]
DSQ19_09005: 50S ribosomal protein L24e [K02896]
DSQ19_01920: 50S ribosomal protein L7ae [K02908]
DSQ19_02045: 50S ribosomal protein L32e [K02912]
DSQ19_09050: 50S ribosomal protein L37e [K02922]
DSQ19_02260: 50S ribosomal protein L37 [K02921]
DSQ19_07175: 50S ribosomal protein L39e [K02924]
DSQ19_06570: 50S ribosomal protein L40e [K02927]
DSQ19_01310: 50S ribosomal protein L44e [K02929]
DSQ19_02005: 50S ribosomal protein L1 [K02863]
DSQ19_09910: 50S ribosomal protein L2 [K02886]
DSQ19_04620: 50S ribosomal protein L3 [K02906]
DSQ19_04680: 50S ribosomal protein L5 [K02931]
DSQ19_04695: 50S ribosomal protein L6 [K02933]
rplJ (DSQ19_02000): 50S ribosomal protein L10 [K02864]
DSQ19_02015: 50S ribosomal protein L11 [K02867]
DSQ19_01990: 50S ribosomal protein P1 [K02869]
DSQ19_02225: 50S ribosomal protein L13 [K02871]
DSQ19_04665: 50S ribosomal protein L14 [K02874]
DSQ19_02100: 50S ribosomal protein L15 [K02876]
DSQ19_02085: 50S ribosomal protein L18 [K02881]
DSQ19_04640: 50S ribosomal protein L22 [K02890]
DSQ19_04630: 50S ribosomal protein L23 [K02892]
rplX (DSQ19_04670): 50S ribosomal protein L24 [K02895]
rpmC (DSQ19_04650): 50S ribosomal protein L29 [K02904]

This pathway is Ribosome - Candidatus Nitrosotenuis sp. DW1.
KEGG pathway niu03010
Class: Genetic Information Processing > Translation
